EMBL GEMs Rhodoblastus acidophilus DSM 137: Arginine and proline metabolism
Organism: Rhodoblastus acidophilus DSM 137
29 reactions and 22 genes.
The model file names no subsystems; reactions are grouped by the subsystem or pathway that their identifiers have in BiGG, VMH, KEGG or MetaCyc, so a group may be only a fragment of its pathway.

1. Acetylornithine deacetylase (ACODA), EC 3.5.1.16
   N2-Acetyl-L-ornithine + H2O → Acetate + Ornithine  (cytosol)
   Genes: WP_088519891.1

2. Ornithine carbamoyltransferase (OCBT), EC 2.1.3.3
   Carbamoyl phosphate + Ornithine ⇌ L-Citrulline + H+ + Phosphate  (cytosol)
   Genes: WP_088521485.1

3. Argininosuccinate synthase (ARGSS), EC 6.3.4.5
   L-Aspartate + ATP + L-Citrulline → AMP + N(omega)-(L-Arginino)succinate + H+ + Diphosphate  (cytosol)
   Genes: WP_088520882.1

4. Argininosuccinate lyase (ARGSL), EC 4.3.2.1
   N(omega)-(L-Arginino)succinate ⇌ L-Arginine + Fumarate  (cytosol)
   Genes: WP_088519581.1

5. Ornithine Decarboxylase (ORNDC), EC 4.1.1.17
   H+ + Ornithine → CO2 + Putrescine  (cytosol)
   Genes: WP_088519841.1

6. Putrescine Transaminase (PTRCTA), EC 2.6.1.82
   2-Oxoglutarate + Putrescine → 4-Aminobutanal + L-Glutamate  (cytosol)

7. N-acetylglutamate synthase (ACGS), EC 2.3.1.1
   Acetyl-CoA + L-Glutamate → N-Acetyl-L-glutamate + CoA + H+  (cytosol)
   Genes: WP_088521086.1

8. Acetylglutamate kinase (ACGK), EC 2.7.2.8
   N-Acetyl-L-glutamate + ATP → N-Acetyl-L-glutamyl 5-phosphate + ADP  (cytosol)
   Genes: WP_088519655.1

9. N-acetyl-g-glutamyl-phosphate reductase (AGPR), EC 1.2.1.38
   N-Acetyl-L-glutamate 5-semialdehyde + NADP+ + Phosphate ⇌ N-Acetyl-L-glutamyl 5-phosphate + H+ + NADPH  (cytosol)
   Genes: WP_088520237.1

10. Acetylornithine transaminase (ACOTA), EC 2.6.1.11
   N2-Acetyl-L-ornithine + 2-Oxoglutarate ⇌ N-Acetyl-L-glutamate 5-semialdehyde + L-Glutamate  (cytosol)
   Genes: WP_088521540.1

11. N-acetylornithine deacetylase (NACODA)
   N-Acetyl-L-glutamate 5-semialdehyde + H2O → Acetate + L-Glutamate 5-semialdehyde  (cytosol)
   Genes: WP_088519891.1

12. L-glutamate 5-semialdehyde dehydratase (spontaneous) (G5SADs)
   L-Glutamate 5-semialdehyde → 1-Pyrroline-5-carboxylate + H+ + H2O  (cytosol)
   Genes: none (spontaneous)

13. Pyrroline-5-carboxylate reductase (P5CR), EC 1.5.1.2
   1-Pyrroline-5-carboxylate + 2 H+ + NADPH → NADP+ + L-Proline  (cytosol)
   Genes: WP_088521992.1

14. Pyrroline-5-carboxylate reductase(nadh) (P5CRx), EC 1.5.99.8
   1-Pyrroline-5-carboxylate + 2 H+ + NADH → NAD+ + L-Proline  (cytosol)
   Genes: WP_088521992.1

15. Glutamate 5-kinase (GLU5K), EC 2.7.2.11
   ATP + L-Glutamate → ADP + L-Glutamate 5-phosphate  (cytosol)
   Genes: WP_088519724.1

16. Glutamate-5-semialdehyde dehydrogenase (G5SD), EC 1.2.1.41
   L-Glutamate 5-phosphate + H+ + NADPH → L-Glutamate 5-semialdehyde + NADP+ + Phosphate  (cytosol)
   Genes: WP_088519723.1

17. 2-keto-4-methylthiobutyrate transamination (UNK3), EC 2.6.1.5, 2.6.1.57
   L-Glutamate + 2-keto-4-methylthiobutyrate → 2-Oxoglutarate + L-Methionine  (cytosol)
   Genes: WP_088521613.1

18. 4-aminobutyrate transaminase (ABTA), EC 2.6.1.19
   4-Aminobutanoate + 2-Oxoglutarate → L-Glutamate + Succinic semialdehyde  (cytosol)
   Genes: WP_088518575.1 or WP_088521540.1

19. Succinate-semialdehyde dehydrogenase (NAD) (SSALx), EC 1.2.1.24
   H2O + NAD+ + Succinic semialdehyde → 2 H+ + NADH + Succinate  (cytosol)
   Genes: WP_088518576.1

20. Succinate-semialdehyde dehydrogenase (NADP) (SSALy), EC 1.2.1.79
   H2O + NADP+ + Succinic semialdehyde → 2 H+ + NADPH + Succinate  (cytosol)
   Genes: WP_088518576.1

21. Ornithine transaminase (ORNTA), EC 2.6.1.13
   2-Oxoglutarate + Ornithine → L-Glutamate + L-Glutamate 5-semialdehyde  (cytosol)
   Genes: WP_088521540.1

22. Spermidine synthase (SPMS), EC 2.5.1.16
   S-Adenosylmethioninamine + Putrescine → 5-Methylthioadenosine + H+ + Spermidine  (cytosol)

23. 5  methylthioadenosine phosphorylase (MTAP), EC 2.4.2.28
   5-Methylthioadenosine + Phosphate → Adenine + 5-Methylthio-5-deoxy-D-ribose 1-phosphate  (cytosol)
   Genes: WP_088520013.1

24. 5-methylthioribose-1-phosphate isomerase (MTRI), EC 5.3.1.23
   5-Methylthio-5-deoxy-D-ribose 1-phosphate ⇌ 5-Methylthio-5-deoxy-D-ribulose 1-phosphate  (cytosol)
   Genes: WP_088521605.1

25. 5-Methylthio-5-deoxy-D-ribulose 1-phosphate dehydratase (MDRPD), EC 4.2.1.109
   5-Methylthio-5-deoxy-D-ribulose 1-phosphate → H2O + 2,3-diketo-5-methylthio-1-phosphopentane  (cytosol)

26. 2,3-diketo-5-methylthio-1-phosphopentane degradation reaction (DKMPPD3)
   3 H2O + 2 NAD+ + 2,3-diketo-5-methylthio-1-phosphopentane → Formate + 4 H+ + 2 NADH + Phosphate + 2-keto-4-methylthiobutyrate  (cytosol)

27. Adenosylmethionine decarboxylase (ADMDC), EC 4.1.1.50
   S-Adenosyl-L-methionine + H+ → S-Adenosylmethioninamine + CO2  (cytosol)

28. Aminopeptidase (pro-gly) (AMPTASEPG)
   H2O + L-Prolinylglycine → Glycine + L-Proline  (cytosol)
   Genes: WP_088518530.1 or WP_088519875.1 or WP_088521425.1

29. Carbamoyl-phosphate synthase (glutamine-hydrolysing) (CBPS), EC 6.3.5.5
   2 ATP + L-Glutamine + H2O + Bicarbonate → 2 ADP + Carbamoyl phosphate + L-Glutamate + 2 H+ + Phosphate  (cytosol)
   Genes: WP_088519235.1 or WP_088521985.1 or (WP_088519235.1 and WP_088521985.1)

Genes: WP_088518575.1, WP_088521540.1, WP_088519655.1, WP_088521086.1, WP_088519891.1, WP_088520237.1, WP_088518530.1, WP_088519875.1, WP_088521425.1, WP_088519581.1, WP_088520882.1, WP_088519235.1, WP_088521985.1, WP_088519723.1, WP_088519724.1, WP_088520013.1, WP_088521605.1, WP_088521485.1, WP_088519841.1, WP_088521992.1, WP_088518576.1, WP_088521613.1